Complex: Predicted complex FKBP4-TBCA-USP5-VAT1
Organism: Homo sapiens
Complex Portal accession: CPX-16237

Components:
- TBCA (Tubulin-specific chaperone A, UniProt O75347)
- USP5 (Ubiquitin carboxyl-terminal hydrolase 5, UniProt P45974)
- FKBP4 (Peptidyl-prolyl cis-trans isomerase FKBP4, UniProt Q02790)
- VAT1 (NADPH-dependent quinone oxidoreductase VAT1, UniProt Q99536)

hu.MAP: huMAP3_11169.1
Evidence: machine learning method evidence used in automatic assertion (ECO:0008004)